L-phenylalanine biosynthesis in Veillonella criceti

Class: Amino-acid biosynthesis. Proteins placed by automatic annotation (unreviewed entries).

Sub-pathway: phenylpyruvate from prephenate
Step 1 of 1: prephenate dehydratase (EC 4.2.1.51). Genes: pheA (NCTC12020_00526, A0A380NJG6)
  prephenate + H(+) = 3-phenylpyruvate + CO2 + H2O [RHEA:21648]
